Organism: Flavobacterium araucananum. Proteins placed by automatic annotation (unreviewed entries).

Sub-pathway: D-fructose 6-phosphate from N-acetylneuraminate
Step 5 of 5: glucosamine-6-phosphate deaminase (EC 3.5.99.6). Genes: nagB (B0A64_20045, A0A227NS32)
  alpha-D-glucosamine 6-phosphate + H2O = beta-D-fructose 6-phosphate + NH4(+) [RHEA:12172]

Pathway: N-acetylneuraminate degradation (amino-sugar metabolism) in Flavobacterium araucananum.
